A KEGG organism pathway
Organism: Pelagibacterium halotolerans (Prokaryotes > Bacteria > Alphaproteobacteria > Pelagibacterium)
Derived from the reference map by orthology, which does not show that the pathway is active here.

Reaction sequence 1
(1) beta-D-Glucose 6-phosphate => D-Glucono-1,5-lactone 6-phosphate. beta-D-Glucose 6-phosphate + NADP+ <=> D-Glucono-1,5-lactone 6-phosphate + NADPH + H+ (R02736, EC 1.1.1.363, 1.1.1.49). Catalysed by glucose-6-phosphate 1-dehydrogenase: KKY_3. Alternatively: beta-D-Glucose 6-phosphate + NAD+ <=> D-Glucono-1,5-lactone 6-phosphate + NADH + H+ (R10907, EC 1.1.1.363). Catalysed by glucose-6-phosphate 1-dehydrogenase: KKY_3.
(2) D-Glucono-1,5-lactone 6-phosphate => 6-Phospho-D-gluconate. D-Glucono-1,5-lactone 6-phosphate + H2O <=> 6-Phospho-D-gluconate (R02035, EC 3.1.1.31). Catalysed by 6-phosphogluconolactonase: KKY_4.
(3) 6-Phospho-D-gluconate => D-Ribulose 5-phosphate. 6-Phospho-D-gluconate + NADP+ <=> D-Ribulose 5-phosphate + CO2 + NADPH + H+ (R01528, EC 1.1.1.44). Catalysed by 6-phosphogluconate dehydrogenase: KKY_1785. Alternatively: 6-Phospho-D-gluconate + NAD+ <=> D-Ribulose 5-phosphate + CO2 + NADH + H+ (R10221, EC 1.1.1.343). Catalysed by 6-phosphogluconate dehydrogenase: KKY_1785.
(4) D-Ribulose 5-phosphate <=> D-Xylulose 5-phosphate (R01529, EC 5.1.3.1). Catalysed by ribulose-phosphate 3-epimerase: KKY_1810.
(5) From the product of step 3: D-Ribulose 5-phosphate <=> D-Ribose 5-phosphate. D-Ribose 5-phosphate <=> D-Ribulose 5-phosphate (R01056, EC 5.3.1.6). Catalysed by ribose 5-phosphate isomerase A: KKY_875; ribose 5-phosphate isomerase B: KKY_2666.
(6) D-Ribose 5-phosphate + D-Xylulose 5-phosphate <=> Sedoheptulose 7-phosphate + D-Glyceraldehyde 3-phosphate. Sedoheptulose 7-phosphate + D-Glyceraldehyde 3-phosphate <=> D-Ribose 5-phosphate + D-Xylulose 5-phosphate (R01641, EC 2.2.1.1). Catalysed by transketolase: KKY_2469.
(7) Sedoheptulose 7-phosphate + D-Glyceraldehyde 3-phosphate <=> D-Erythrose 4-phosphate + D-Fructose 6-phosphate (R08575, EC 2.2.1.2). Catalysed by transaldolase: KKY_430.
(8) D-Erythrose 4-phosphate + D-Xylulose 5-phosphate <=> D-Fructose 6-phosphate + D-Glyceraldehyde 3-phosphate. D-Fructose 6-phosphate + D-Glyceraldehyde 3-phosphate <=> D-Erythrose 4-phosphate + D-Xylulose 5-phosphate (R01067, EC 2.2.1.1). Catalysed by transketolase: KKY_2469.
(9) D-Fructose 6-phosphate <=> alpha-D-Glucose 6-phosphate. alpha-D-Glucose 6-phosphate <=> D-Fructose 6-phosphate (R13199, EC 5.3.1.9). Catalysed by glucose-6-phosphate isomerase: KKY_1442.
(10) alpha-D-Glucose 6-phosphate <=> beta-D-Glucose 6-phosphate (R02739, EC 5.3.1.9). Catalysed by glucose-6-phosphate isomerase: KKY_1442.

Reaction sequence 2
(1) beta-D-Glucose 6-phosphate => D-Glucono-1,5-lactone 6-phosphate. Reaction R02736 (KKY_3), as in step 1 of reaction sequence 1.
(2) D-Glucono-1,5-lactone 6-phosphate => 6-Phospho-D-gluconate. Reaction R02035 (KKY_4), as in step 2 of reaction sequence 1.
(3) 6-Phospho-D-gluconate => 2-Dehydro-3-deoxy-6-phospho-D-gluconate. 6-Phospho-D-gluconate <=> 2-Dehydro-3-deoxy-6-phospho-D-gluconate + H2O (R02036, EC 4.2.1.12). Catalysed by phosphogluconate dehydratase: KKY_5.
(4) 2-Dehydro-3-deoxy-6-phospho-D-gluconate <=> D-Glyceraldehyde 3-phosphate + Pyruvate (R05605, EC 4.1.2.14). Catalysed by 2-dehydro-3-deoxyphosphogluconate aldolase / (4S)-4-hydroxy-2-oxoglutarate aldolase: KKY_2730.

Further reactions
  D-Fructose 1,6-bisphosphate <=> D-Glyceraldehyde 3-phosphate. D-Fructose 1,6-bisphosphate <=> Glycerone phosphate + D-Glyceraldehyde 3-phosphate (R01068, EC 4.1.2.13). Catalysed by fructose-bisphosphate aldolase, class I: KKY_2475.
  D-Ribose 5-phosphate <=> 5-Phospho-alpha-D-ribose 1-diphosphate. ATP + D-Ribose 5-phosphate <=> AMP + 5-Phospho-alpha-D-ribose 1-diphosphate (R01049, EC 2.7.6.1). Catalysed by ribose-phosphate pyrophosphokinase: KKY_2177.
  2-Dehydro-3-deoxy-D-gluconate => 2-Dehydro-3-deoxy-6-phospho-D-gluconate. ATP + 2-Dehydro-3-deoxy-D-gluconate <=> ADP + 2-Dehydro-3-deoxy-6-phospho-D-gluconate (R01541, EC 2.7.1.45). Catalysed by 2-dehydro-3-deoxygluconokinase: KKY_300.
  D-Fructose 1,6-bisphosphate => D-Fructose 6-phosphate. D-Fructose 1,6-bisphosphate + H2O <=> D-Fructose 6-phosphate + Orthophosphate (R00762, EC 3.1.3.11). Catalysed by fructose-1,6-bisphosphatase I: KKY_1691; fructose-1,6-bisphosphatase II / sedoheptulose-1,7-bisphosphatase: KKY_1162.
  alpha-D-Glucose 6-phosphate <=> beta-D-Fructose 6-phosphate (R02740, EC 5.3.1.9). Catalysed by glucose-6-phosphate isomerase: KKY_1442.
  D-Gluconic acid => 6-Phospho-D-gluconate. ATP + D-Gluconic acid <=> ADP + 6-Phospho-D-gluconate (R01737, EC 2.7.1.12). Catalysed by gluconokinase: KKY_1786.
  D-Glycerate => 2-Phospho-D-glycerate. D-Glycerate + ATP <=> 2-Phospho-D-glycerate + ADP (R08572, EC 2.7.1.165). Catalysed by glycerate 2-kinase: KKY_2319.
  D-Ribose <=> D-Ribose 5-phosphate. ATP + D-Ribose <=> ADP + D-Ribose 5-phosphate (R01051, EC 2.7.1.15). Catalysed by ribokinase: KKY_2627, KKY_3532.
  alpha-D-Ribose 1-phosphate <=> D-Ribose 5-phosphate (R01057, EC 5.4.2.2, 5.4.2.7). Catalysed by phosphoglucomutase: KKY_2044; phosphopentomutase: KKY_29.
  2-Deoxy-D-ribose 1-phosphate <=> 2-Deoxy-D-ribose 5-phosphate (R02749, EC 5.4.2.7). Catalysed by phosphopentomutase: KKY_29.
  2-Deoxy-D-ribose 5-phosphate <=> D-Glyceraldehyde 3-phosphate. 2-Deoxy-D-ribose 5-phosphate <=> D-Glyceraldehyde 3-phosphate + Acetaldehyde (R01066, EC 4.1.2.4). Catalysed by deoxyribose-phosphate aldolase: KKY_25.
  Deoxyribose <=> 2-Deoxy-D-ribose 5-phosphate. 2-Deoxy-D-ribose 5-phosphate + ADP <=> Deoxyribose + ATP (R02750, EC 2.7.1.15). Catalysed by ribokinase: KKY_2627, KKY_3532.
  D-Glucose => D-Glucono-1,5-lactone. D-Glucose + Ubiquinone <=> D-Glucono-1,5-lactone + Ubiquinol (R06620, EC 1.1.5.2). Catalysed by quinoprotein glucose dehydrogenase: KKY_699.

The pathway described above: Pentose phosphate pathway - Pelagibacterium halotolerans
KEGG pathway phl00030
Class: Metabolism > Carbohydrate metabolism

Modules complete in this genome
  Glucuronate degradation, glucuronate => pyruvate + glyceraldehyde-3P (M00061)
  Pentose phosphate pathway (Pentose phosphate cycle) (M00004)
  PRPP biosynthesis, ribose-5P => PRPP (M00005)
  Pentose phosphate pathway, oxidative phase, glucose-6P => ribulose-5P (M00006)
  Pentose phosphate pathway, non-oxidative phase, fructose-6P => ribose-5P (M00007)
  Entner-Doudoroff pathway, glucose-6P => glyceraldehyde-3P + pyruvate (M00008)
